L-ascorbate biosynthesis via UDP-alpha-D-glucuronate pathway in Chiloscyllium punctatum

Class: Cofactor biosynthesis. Proteins placed by automatic annotation (unreviewed entries).

Sub-pathway: L-ascorbate from UDP-alpha-D-glucuronate
Step 4 of 4: L-gulonolactone oxidase (EC 1.1.3.8). Genes: chiPu_0018683 (A0A401RPA1)
  L-gulono-1,4-lactone + O2 = L-ascorbate + H2O2 + H(+) [RHEA:32363]
